Organism: Dioscorea dumetorum
Source: MapMan bin assignment (PLAZA 5.0)

Genes assigned to this bin (3):
- DDU693G0487
- DDU565G0227
- DDU679G0021

MapMan bin: Multi-process regulation > Rop-GTPase regulatory system > RopGEF guanine nucleotide exchange factor activities > exchange factor (SWAP70)
Identifier: 27.4.3.3
Parent bin: Multi-process regulation > Rop-GTPase regulatory system > RopGEF guanine nucleotide exchange factor activities
